# Autophagy - yeast - Sordaria macrospora
KEGG pathway smp04138
Organism: Sordaria macrospora (Eukaryotes > Fungi > Ascomycetes > Sordariomycetes)
Projected from a reference pathway through KEGG orthologs, so not all of it need apply to this organism.
Class: Cellular Processes > Transport and catabolism

[Interactions and regulation (reference wiring, genes placed by orthology)]
  putative_ras1/putative_ras2 activates SMAC_01361 [PKA]/SMAC_07080 [PKA].
  SMAC_01361 [PKA]/SMAC_07080 [PKA] indirectly inhibits SMAC_02237 [ULK2] and SMAC_03472 [ATG13] by phosphorylation.
  SMAC_03472 [ATG13] activates SMAC_08312 [ATG9], SMAC_02237 [ULK2] and SMAC_08109 [ATG17]/SMAC_04531 [ATG17].
  SMAC_02237 [ULK2] activates SMAC_08312 [ATG9] and SMAC_05551 [ATG2] by phosphorylation.
  SMAC_05551 [ATG2] activates SMAC_08312 [ATG9] and SMAC_09496 [WIPI1_2].
  SMAC_08312 [ATG9] binds SMAC_07783 [ATG27] and SMAC_04225 [ATG11].
  SMAC_08312 [ATG9] activates SMAC_09496 [WIPI1_2].
  SMAC_08109 [ATG17]/SMAC_04531 [ATG17] activates SMAC_08312 [ATG9].
  SMAC_01305 [RAPTOR] binds SMAC_03322 [MTOR].
  SMAC_05602 [MLST8] binds SMAC_03322 [MTOR].
  The complex of SMAC_02237 [ULK2] + SMAC_03134 [SNF1] + SMAC_07255 [SAK1] activates SMAC_03134 [SNF1] by phosphorylation.
  SMAC_03134 [SNF1] indirectly activates SMAC_02237 [ULK2].
  SMAC_06923 [ACTR2] group (SMAC_06923 [ACTR2], SMAC_02441 [ACTR3], SMAC_09493 [ARPC5], SMAC_06801 [ARPC4], SMAC_05714 [ARPC3], SMAC_04839 [ARPC1A_B], SMAC_00432 [ARPC2]) activates SMAC_04225 [ATG11].
  SMAC_05919 [SPT]/SMAC_01883 [SPT] inhibits the complex of SMAC_01305 [RAPTOR] + SMAC_03322 [MTOR] + SMAC_05602 [MLST8].
  The complex of SMAC_01305 [RAPTOR] + SMAC_03322 [MTOR] + SMAC_05602 [MLST8] activates SMAC_02921 [SCH9] by phosphorylation.
  The complex of SMAC_01305 [RAPTOR] + SMAC_03322 [MTOR] + SMAC_05602 [MLST8] inhibits SMAC_03472 [ATG13] by phosphorylation.
  SMAC_02921 [SCH9] inhibits putative_rim15.
  The complex of SMAC_07553 [EIF2AK4] + SMAC_00938 [EIF2S1] + SMAC_01305 [RAPTOR] + SMAC_03322 [MTOR] + SMAC_05602 [MLST8] inhibits SMAC_07553 [EIF2AK4] by phosphorylation.
  SMAC_07553 [EIF2AK4] activates SMAC_00938 [EIF2S1] by phosphorylation.
  SMAC_00938 [EIF2S1] activates SMAC_00637 [GCN4].
  The complex of SMAC_00948 [IGBP1] + SMAC_01305 [RAPTOR] + SMAC_03322 [MTOR] + SMAC_05602 [MLST8] + SMAC_04756 [PPP2C] activates SMAC_00948 [IGBP1] by phosphorylation.
  SMAC_00948 [IGBP1] activates SMAC_04756 [PPP2C].
  SMAC_04756 [PPP2C] indirectly inhibits SMAC_02237 [ULK2] by dephosphorylation.
  SMAC_08092 [TIPRL] inhibits SMAC_00948 [IGBP1].
  The complex of SMAC_02237 [ULK2] + SMAC_05240 [PCL5] inhibits SMAC_00637 [GCN4] by phosphorylation.
  SMAC_02852 [BECN] binds putative_mec1/tel1.
  putative_mec1/tel1 activates 1-Phosphatidyl-D-myo-inositol by phosphorylation.
  SMAC_01035 [IPMK] indirectly inhibits 1-Phosphatidyl-1D-myo-inositol 3-phosphate.
  1-Phosphatidyl-1D-myo-inositol 3-phosphate activates SMAC_09496 [WIPI1_2].
  SMAC_04753 [PIK3R4] activates putative_mec1/tel1.
  SMAC_01920 [MTMR6_7_8] activates 1-Phosphatidyl-1D-myo-inositol 3-phosphate by dephosphorylation.
  SMAC_07786 [IP6K] indirectly inhibits 1-Phosphatidyl-1D-myo-inositol 3-phosphate.
  SMAC_06539 [ATG7] activates SMAC_06998 [ATG12] and SMAC_02305 [GABARAP].
  SMAC_04841 [ATG10L] activates SMAC_06998 [ATG12].
  SMAC_08343 [ATG5] binds SMAC_06998 [ATG12].
  The complex of SMAC_06998 [ATG12] + SMAC_08343 [ATG5] indirectly activates SMAC_02305 [GABARAP].
  The complex of SMAC_06998 [ATG12] + SMAC_08343 [ATG5] activates SMAC_05399 [ATG3].
  SMAC_05399 [ATG3] activates SMAC_02305 [GABARAP].
  SMAC_08321 [ATG4] activates SMAC_02305 [GABARAP].
  SMAC_08321 [ATG4] inhibits the complex of Phosphatidylethanolamine + SMAC_02305 [GABARAP].

[Genes]
  putative_ras1 (SMAC_09275): putative RAS1 protein [K07827]
  putative_ras2 (SMAC_03107): putative RAS2 protein [K07827]
  SMAC_01361: uncharacterized protein [K04345; EC 2.7.11.11]
  SMAC_07080: uncharacterized protein [K04345; EC 2.7.11.11]
  SMAC_07255: uncharacterized protein [K21157; EC 2.7.11.1]
  SMAC_03134: uncharacterized protein [K12761; EC 2.7.11.1]
  SMAC_02237: uncharacterized protein [K08269; EC 2.7.11.1]
  SMAC_03472: uncharacterized protein [K08331]
  SMAC_08109: uncharacterized protein [K08329]
  SMAC_04531: uncharacterized protein [K08329]
  SMAC_08312: uncharacterized protein [K17907]
  SMAC_05551: uncharacterized protein [K17906]
  SMAC_09496: uncharacterized protein [K17908]
  SMAC_07783: uncharacterized protein [K21141]
  SMAC_04225: uncharacterized protein [K08330]
  SMAC_06923: uncharacterized protein [K17260]
  SMAC_02441: uncharacterized protein [K18584]
  SMAC_04839: uncharacterized protein [K05757]
  SMAC_00432: uncharacterized protein [K05758]
  SMAC_05714: uncharacterized protein [K05756]
  SMAC_06801: uncharacterized protein [K05755]
  SMAC_09493: uncharacterized protein [K05754]
  SMAC_02921: uncharacterized protein [K19800; EC 2.7.11.1]
  SMAC_05919: uncharacterized protein [K00654; EC 2.3.1.50]
  SMAC_01883: uncharacterized protein [K00654; EC 2.3.1.50]
  SMAC_01305: uncharacterized protein [K07204]
  SMAC_03322: uncharacterized protein [K07203; EC 2.7.11.1]
  SMAC_05602: uncharacterized protein [K08266]
  SMAC_00948: uncharacterized protein [K17606]
  SMAC_04756: uncharacterized protein [K04382; EC 3.1.3.16]
  SMAC_08092: uncharacterized protein [K17607]
  putative_rim15 (SMAC_00327): putative RIM15 protein [K12767; EC 2.7.11.36]
  SMAC_07553: uncharacterized protein [K16196; EC 2.7.11.1]
  SMAC_00938: uncharacterized protein [K03237]
  SMAC_00637: uncharacterized protein [K09464]
  SMAC_05240: uncharacterized protein [K21197]
  SMAC_02305: uncharacterized protein [K08341]
  SMAC_02852: uncharacterized protein [K08334]
  SMAC_04753: uncharacterized protein [K08333; EC 2.7.11.1]
  putative_mec1/tel1 (SMAC_01337): putative MEC1/TEL1 protein [K00914; EC 2.7.1.137]
  SMAC_01035: uncharacterized protein [K00915; EC 2.7.1.140, 2.7.1.151]
  SMAC_07786: uncharacterized protein [K07756; EC 2.7.4.21]
  SMAC_01920: putative myotubularin-like protein [K18083; EC 3.1.3.64, 3.1.3.95]
  SMAC_06998: uncharacterized protein [K08336]
  SMAC_06539: uncharacterized protein [K08337]
  SMAC_04841: uncharacterized protein [K17888]
  SMAC_08343: uncharacterized protein [K08339]
  SMAC_05399: uncharacterized protein [K08343]
  SMAC_08321: uncharacterized protein [K08342; EC 3.4.22.-]
  SMAC_06654: uncharacterized protein [K08502]
  SMAC_01930: uncharacterized protein [K08516]
  SMAC_08261: uncharacterized protein [K06027; EC 3.6.4.6]
  SMAC_02395: uncharacterized protein [K15296]
  SMAC_02569: uncharacterized protein [K07897; EC 3.6.5.2]
  SMAC_00388: uncharacterized protein [K20195]
  SMAC_04158: uncharacterized protein [K20179]
  SMAC_00085: uncharacterized protein [K20180]
  SMAC_05357: uncharacterized protein [K20181]
  SMAC_04617: uncharacterized protein [K20182]
  SMAC_04462: uncharacterized protein [K20177]
  SMAC_05807: uncharacterized protein [K20178]
  SMAC_02300: uncharacterized protein [K20183]
  SMAC_07507: uncharacterized protein [K20184]
  SMAC_05365: uncharacterized protein [K12479]
  SMAC_03712: uncharacterized protein [K01381; EC 3.4.23.25]
  SMAC_01351: uncharacterized protein [K01336; EC 3.4.21.48, 3.4.21.-]
  SMAC_07479: uncharacterized protein [K01336; EC 3.4.21.48, 3.4.21.-]
  SMAC_02199: uncharacterized protein [K17900; EC 3.1.1.3]
  SMAC_08052: uncharacterized protein [K06902]
  SMAC_09027: uncharacterized protein [K14209]
  SMAC_02631: uncharacterized protein [K14209]
